Organism: Peronospora effusa. Proteins placed by automatic annotation (unreviewed entries).

Sub-pathway: D-glucuronate from myo-inositol
Step 1 of 1: inositol oxygenase (EC 1.13.99.1). Genes: DD238_007517 (A0A3M6VCG0), DD238_005400 (A0A3M6VDD9), DD238_000782 (A0A3M6VMK1)
  myo-inositol + O2 = D-glucuronate + H2O + H(+) [RHEA:23696]

Pathway: myo-inositol degradation into D-glucuronate (polyol metabolism) in Peronospora effusa.
